Pathway: Naphthalene degradation - Ectopseudomonas khazarica
KEGG pathway pkh00626
Organism: Ectopseudomonas khazarica (Prokaryotes > Bacteria > other Gammaproteobacteria > Ectopseudomonas)
The steps and any description are KEGG's general ones. This genome's genes are matched to them by orthology.
Only part of this genome's gene assignments is listed here.
Class: Metabolism > Xenobiotics biodegradation and metabolism

Reactions
- 1-Hydroxymethylnaphthalene => 1-Naphthaldehyde. 1-Hydroxymethylnaphthalene + NAD+ <=> 1-Naphthaldehyde + NADH + H+ (R06917, EC 1.1.1.1). Catalysed by S-(hydroxymethyl)glutathione dehydrogenase / alcohol dehydrogenase: JLK41_17180; alcohol dehydrogenase, propanol-preferring: adhP (JLK41_00445).
- (2-Naphthyl)methanol => 2-Naphthaldehyde. (2-Naphthyl)methanol + NAD+ <=> 2-Naphthaldehyde + NADH + H+ (R06927, EC 1.1.1.1). Catalysed by S-(hydroxymethyl)glutathione dehydrogenase / alcohol dehydrogenase: JLK41_17180; alcohol dehydrogenase, propanol-preferring: adhP.
